# Photosynthesis > photorespiration > glycine decarboxylase complex > glycine dehydrogenase component P-protein

Organism: Physcomitrium patens
Source: MapMan bin assignment (MapMan store resource 542)

Genes assigned to this bin (3):
- pp3c16_4520v3.1
- pp3c16_4550v3.1
- pp3c27_5030v3.1

Identifier: 1.3.4.1
Parent bin: Photosynthesis > photorespiration > glycine decarboxylase complex
